ent-kaurene biosynthesis I

Organism: Cajanus Cajan
Source: PigeonpeaCyc enzyme list, placed on PMN pathways by enzyme name (computationally predicted pathway/genome database)

Reactions in order:
1. geranylgeranyl diphosphate => (-)-ent-copalyl diphosphate (EC 5.5.1.13; 5.5.1.13-RXN)
   enzyme: ent-copalyl diphosphate synthase, encoded by CAJAN_09650.1, CAJAN_09658.1
2. (-)-ent-copalyl diphosphate => diphosphate + ent-kaurene (EC 4.2.3.19; 4.2.3.19-RXN)
   enzyme: ent-kaurene synthase, encoded by CAJAN_32016.1

Genes (3): CAJAN_09650.1, CAJAN_09658.1, CAJAN_32016.1

Identifier: PWY-5032
Pathway class: Gibberellin and Gibberellin Precursor Biosynthesis
Part of: superpathway of gibberellin GA12 biosynthesis
Linked pathways: ent-kaurene -> GA12 biosynthesis
Evidence in the reference record: experimental

Summary (from the reference record of this pathway):
General information: The biosynthesis of ent-kaurene represents the first committed step in the biosynthesis of gibberellins in the terpenoid biosynthesis. As diterpenoids, gibberellins are synthesized from the geranylgeranyl diphosphate (GGPP), which is also an essential precursor in the biosynthesis of several isoprenoids necessary for plant growth and development such as carotenoids, prenyl quinines, chlorophylls and formation of geranygeranylated proteins. GGPP synthase catalyzes the condensation of IPP (originating, in plants, from the plastidic methylerythritol phosphate pathway I) with an allylic prenyl diphosphate FPP to give GGPP. Cyclization of the linear GGPP to the tetracyclic ent-kaurene occurs in two steps; first GGPP is converted to the bicyclic compound ent-copalyl diphosphate by an enzyme called copalyl diphosphate synthase (CPS) which is then converted to ent-kaurene by an ent-kaurene synthase (KS). In Arabidopsis, these enzymes have been shown to be localized in plastids. In the fungi Gibberella fujikuroi and Phaeosphaeria spp. CPS and KS activities reside in the same protein, albeit in separate catalytic sites [PMID 9268298, 10644675, 10803977]. In plants, however, both activities are carried by two separate enzymes. In Arabidopsis CPS transcripts are present in much lower quantities than those of KS transcripts, indicating that CPS may act as a bottle-neck regulator functioning as a branch point in terpenoid biosynthesis, and committing to the synthesis of ent-kaurenoids and GAs.
